A KEGG organism pathway
Organism: Brachybacterium halotolerans subsp. kimchii (Prokaryotes > Bacteria > Actinomycetota > Brachybacterium)
Genes are placed on KEGG's reference pathway by orthology. The organism may not use every step.

[Reactions]
* 5-Oxoproline => L-Glutamate. ATP + 5-Oxoproline + 2 H2O <=> ADP + Orthophosphate + L-Glutamate (R00251, EC 3.5.2.9). Catalysed by 5-oxoprolinase (ATP-hydrolysing) subunit A: Bra3105_09880.
* Glutathione => Glutathione disulfide. Hydrogen peroxide + 2 Glutathione <=> Glutathione disulfide + 2 H2O (R00274, EC 1.11.1.9). Catalysed by glutathione peroxidase: Bra3105_13915, Bra3105_15715.
* Cys-Gly => Glycine + L-Cysteine. Cys-Gly + H2O <=> L-Cysteine + Glycine (R00899, EC 3.4.11.1, 3.4.11.2). Catalysed by leucyl aminopeptidase: Bra3105_02105; aminopeptidase N: pepN (Bra3105_04460).
* R-S-Cysteinylglycine => S-Substituted L-cysteine + Glycine. R-S-Cysteinylglycine + H2O <=> S-Substituted L-cysteine + Glycine (R04951, EC 3.4.11.1, 3.4.11.2). Catalysed by leucyl aminopeptidase: Bra3105_02105; aminopeptidase N: pepN.
* NADP+ => NADPH. Isocitrate + NADP+ <=> 2-Oxoglutarate + CO2 + NADPH + H+ (R00267, EC 1.1.1.42). Catalysed by isocitrate dehydrogenase: Bra3105_16795.
* NADP+ => NADPH. 6-Phospho-D-gluconate + NADP+ <=> D-Ribulose 5-phosphate + CO2 + NADPH + H+ (R01528, EC 1.1.1.44). Catalysed by 6-phosphogluconate dehydrogenase: gndA (Bra3105_15055).
* NADP+ => NADPH. beta-D-Glucose 6-phosphate + NADP+ <=> D-Glucono-1,5-lactone 6-phosphate + NADPH + H+ (R02736, EC 1.1.1.363, 1.1.1.49). Catalysed by glucose-6-phosphate 1-dehydrogenase: zwf (Bra3105_02720).

This pathway is Glutathione metabolism - Brachybacterium halotolerans subsp. kimchii.
KEGG pathway bhh00480
Class: Metabolism > Metabolism of other amino acids
